KBase model GCF_000027145.1: Ubiquinone and other terpenoid-quinone biosynthesis
Organism: Listeria seeligeri serovar 1/2b str. SLCC3954
16 reactions and 10 genes.
The model file names no subsystems; reactions are grouped by the subsystem or pathway that their identifiers have in BiGG, VMH, KEGG or MetaCyc, so a group may be only a fragment of its pathway.

1. rxn03397_c0, EC 2.1.1.201
   S-Adenosyl-L-methionine + 2-Octaprenyl-6-methoxy-1,4-benzoquinone → S-Adenosyl-homocysteine + H+ + 2-Octaprenyl-3-methyl-6-methoxy-1,4-benzoquinone  (cytosol)
   Genes: LSE_RS06085

2. 2-Octaprenyl-3-methyl-6-methoxy-1,4-benzoquinone ,NADPH2:oxygen oxidoreductase (rxn04139_c0), EC 1.14.13.-
   NADPH + O2 + H+ + 2-Octaprenyl-3-methyl-6-methoxy-1,4-benzoquinone → H2O + NADP + 2-Octaprenyl-3-methyl-5-hydroxy-6-methoxy-1,4-benzoquinone  (cytosol)

3. 3-demethylubiquinone-9 3-o-methyltransferase (rxn11946_c0), EC 2.1.1.64
   S-Adenosyl-L-methionine + 2-Octaprenyl-3-methyl-5-hydroxy-6-methoxy-1,4-benzoquinone → S-Adenosyl-homocysteine + H+ + Ubiquinone-8  (cytosol)

4. L-Tyrosine:2-oxoglutarate aminotransferase (rxn00527_c0), EC 2.6.1.1, 2.6.1.5, 2.6.1.57
   2-Oxoglutarate + L-Tyrosine ⇌ L-Glutamate + p-hydroxyphenylpyruvate  (cytosol)
   Genes: (LSE_RS11250 and LSE_RS09485) or hisC

5. rxn04674 (rxn04674_c0), EC 2.1.1.163
   S-Adenosyl-L-methionine + Demethylphylloquinone → S-Adenosyl-homocysteine + H+ + Vitamin K1  (cytosol)
   Genes: LSE_RS06085

6. Chorismate hydroxymutase (rxn01258_c0), EC 5.4.4.2, 5.4.99.6
   Chorismate ⇌ Isochorismate  (cytosol)
   Genes: LSE_RS08165 or LSE_RS08165

7. 2-succinyl-5-enolpyruvyl-6-hydroxy-3-cyclohexene-1-carboxylate synthase (rxn11702_c0), EC 2.2.1.9
   2-Oxoglutarate + H+ + Isochorismate → CO2 + 2-Succinyl-5-enolpyruvyl-6-hydroxy-3-cyclohexene-1-carboxylate  (cytosol)
   Genes: menD

8. 2-succinyl-6-hydroxy-2,4-cyclohexadiene-1-carboxylate synthase (rxn11703_c0), EC 4.2.99.20
   2-Succinyl-5-enolpyruvyl-6-hydroxy-3-cyclohexene-1-carboxylate → Pyruvate + SHCHC  (cytosol)
   Genes: menH

9. (1R,6R)-6-hydroxy-2-succinylcyclohexa-2,4-diene-1-carboxylate hydrolyase (2-succinylbenzoate-forming) (rxn02832_c0), EC 4.2.1.113
   SHCHC → H2O + Succinylbenzoate  (cytosol)
   Genes: menC

10. O-Succinylbenzoate:CoA ligase (AMP-forming) (rxn02831_c0), EC 6.2.1.26
   ATP + CoA + Succinylbenzoate → PPi + AMP + H+ + Succinylbenzoyl-CoA  (cytosol)
   Genes: LSE_RS08145

11. O-Succinylbenzoyl-CoA 1,4-dihydroxy-2-naphthoate-lyase (rxn02898_c0), EC 4.1.3.36
   Succinylbenzoyl-CoA → CoA + 1-4-Dihydroxy-2-naphthoate  (cytosol)
   Genes: menB

12. 4-(2-carboxyphenyl)-4-oxobutanoyl-CoA dehydratase (cyclizing) (rxn05024_c0), EC 4.1.3.36
   H+ + Succinylbenzoyl-CoA → H2O + 1,4-Dihydroxy-2-naphthoyl-CoA  (cytosol)
   Genes: menB

13. S-adenosyl-L-methionine:3-(all-trans-octaprenyl)benzene-1,2-diol 2-O-methyltransferase (rxn03395_c0), EC 2.1.1.222
   S-Adenosyl-L-methionine + 2-Octaprenyl-6-hydroxyphenol → S-Adenosyl-homocysteine + H+ + 2-Octaprenyl-6-methoxyphenol  (cytosol)

14. chorismate pyruvate-lyase (4-hydroxybenzoate-forming) (rxn00966_c0), EC 4.1.3.40
   Chorismate → Pyruvate + 4-Hydroxybenzoate  (cytosol)

15. all-trans-octaprenyl-diphosphate:4-hydroxybenzoate 3-octaprenyltransferase (rxn03893_c0), EC 2.5.1.-, 2.5.1.39
   4-Hydroxybenzoate + Farnesylfarnesylgeraniol → PPi + H+ + 3-Octaprenyl-4-hydroxybenzoate  (cytosol)

16. 3-octaprenyl-4-hydroxybenzoate carboxy-lyase (rxn03393_c0), EC 4.1.1.-
   H+ + 3-Octaprenyl-4-hydroxybenzoate → CO2 + 2-Octaprenylphenol  (cytosol)

Genes: menB, LSE_RS06085, menH, LSE_RS11250, LSE_RS09485, hisC, menD, LSE_RS08145, LSE_RS08165, menC